# IL1RAPL2
Organism: Homo sapiens
Evidence: text mining, prediction, high-throughput screens or automatic expansion of pathway diagrams; not curated as such by hand
Identifier: Q9NP60
Protein name: X-linked interleukin-1 receptor accessory protein-like 2

Text-mined or predicted regulation:
Transcription factors without a cited paper, each regulates transcription of IL1RAPL2: CTCF, EGR1, ESR1, FOS, FOXA1, FOXP1, GATA2, GATA3, SOX2, STAT1, TAL1, TFAP2C, TP53 [PAZAR, DoRothEA confidence D]